Citrate cycle (TCA cycle) in Bacteroides luhongzhouii
Subsystem of 2650158.4 (emmamglass/ProbioticsAndWomensHealth), a genome-scale metabolic model of Bacteroides luhongzhouii. It holds 11 reactions and 20 genes.
The model file names no subsystems; reactions are grouped by the subsystem or pathway that their identifiers have in BiGG, VMH, KEGG or MetaCyc, so a group may be only a fragment of its pathway.
Identifiers like caba:SBC2_75270 are KEGG genes, often of other species, which seem to stand in for this genome's matching genes.

reaction | equation | compartment | EC | gene rule | PMID
rxn30643_c: Complex_II | Succinate + Q <-> QH2 + Fumarate | cytosol | 1.3.5.1 | caba:SBC2_75270 or bson:S101395_01348 or bcae:A4V03_17820 or bxy:BXY_21340 or bxy:BXY_21330 or vat:B7L28_08775 | -
rxn33856_c: Fumarate Hydratase | L-Malate <-> H2O + Fumarate | cytosol | 4.2.1.2 | bxy:BXY_10510 | -
rxn28116_c: Pyruvic Carboxylase | ATP + Pyruvate + H2CO3 -> ADP + Phosphate + Oxaloacetate + H+ | cytosol | 6.4.1.1 | crx:CRECT_0496 or hty:BN2458_PEG0775 or boa:Bovatus_01783 or boa:Bovatus_03103 | -
rxn34245_c: Malate Dehydrogenase (Nad) | L-Malate + NAD <-> NADH + Oxaloacetate + H+ | cytosol | 1.1.1.299, 1.1.1.37 | bxy:BXY_17090 or bxy:BXY_30180 | -
rxn34204_c: Citrate Synthase | H2O + Acetyl-CoA + Oxaloacetate -> CoA + H+ + Citrate | cytosol | 2.3.3.1, 2.3.3.16, 2.3.3.3 | bxy:BXY_12330 | -
rxn33231_c: Aconitate Hydratase | Citrate <-> H2O + cis-Aconitate | cytosol | 4.2.1.3, 4.2.1.4 | bxy:BXY_12310 or hyf:DTO96_101282 | -
rxn34304_c: Aconitate Hydratase, Cytoplasmic, Putative / Citrate Hydro-Lyase/Aconitase, Putative | cis-Aconitate + H2O <-> Isocitrate | cytosol | 4.2.1.3 | bxy:BXY_12310 or hyf:DTO96_101282 | -
rxn32171_c: Isocitrate:Nadp+ Oxidoreductase | Isocitrate + NADP <-> NADPH + H+ + Oxalosuccinate | cytosol | 1.1.1.42 | boa:Bovatus_02115 | -
rxn25051_c: IDH (ambiguous) | Oxalosuccinate + H+ -> CO2 + 2-Oxoglutarate | cytosol | 1.1.1.42, 4.1.1.- | boa:Bovatus_02115 | -
rxn28991_c: Succinate Thiokinase | ATP + CoA + Succinate <-> ADP + Phosphate + Succinyl-CoA | cytosol | 6.2.1.5 | boa:Bovatus_00832 or bxy:BXY_06130 | -
rxn31235_c: 2-oxoacid dehydrogenase family protein | Succinyl-CoA + Dihydrolipoamide-E <-> S-Succinyldihydrolipoamide-E + CoA | cytosol | 2.3.1.61 | bxy:BXY_15210 | -